Pinene, camphor and geraniol degradation - Microbacterium oxydans
KEGG pathway moy00907
Organism: Microbacterium oxydans (Prokaryotes > Bacteria > Actinomycetota > Microbacterium)
Genes are placed on KEGG's reference pathway by orthology. The organism may not use every step.
Class: Metabolism > Metabolism of terpenoids and polyketides

[Reactions]
  7-Methyl-3-oxo-6-octenoyl-CoA => 5-Methylhex-4-enoyl-CoA. 7-Methyl-3-oxo-6-octenoyl-CoA + CoA <=> 5-Methylhex-4-enoyl-CoA + Acetyl-CoA (R08091, EC 2.3.1.16). Catalysed by acetyl-CoA acyltransferase: fadA (CVS54_01793), fadA5 (CVS54_03297).
  (2E)-5-Methylhexa-2,4-dienoyl-CoA => 3-Hydroxy-5-methylhex-4-enoyl-CoA. (2E)-5-Methylhexa-2,4-dienoyl-CoA + H2O <=> 3-Hydroxy-5-methylhex-4-enoyl-CoA (R08093, EC 4.2.1.17). Catalysed by enoyl-CoA hydratase: echA8 (CVS54_03305).
  5-Methyl-3-oxo-4-hexenoyl-CoA => 3-Methylcrotonyl-CoA. 5-Methyl-3-oxo-4-hexenoyl-CoA + CoA <=> 3-Methylcrotonyl-CoA + Acetyl-CoA (R08095, EC 2.3.1.16). Catalysed by acetyl-CoA acyltransferase: fadA, fadA5.
  cis-2-Methyl-5-isopropylhexa-2,5-dienoyl-CoA => 3-Hydroxy-2,6-dimethyl-5-methylene-heptanoyl-CoA. cis-2-Methyl-5-isopropylhexa-2,5-dienoyl-CoA + H2O <=> 3-Hydroxy-2,6-dimethyl-5-methylene-heptanoyl-CoA (R06411, EC 4.2.1.17). Catalysed by enoyl-CoA hydratase: echA8.
  trans-2-Methyl-5-isopropylhexa-2,5-dienoyl-CoA => 3-Hydroxy-2,6-dimethyl-5-methylene-heptanoyl-CoA. trans-2-Methyl-5-isopropylhexa-2,5-dienoyl-CoA + H2O <=> 3-Hydroxy-2,6-dimethyl-5-methylene-heptanoyl-CoA (R06412, EC 4.2.1.17). Catalysed by enoyl-CoA hydratase: echA8.
  Links (R)-(+)-Citronellal and Citronellate. (R)-(+)-Citronellal + NAD+ + H2O <=> Citronellate + NADH + H+ (R08087, EC 1.2.1.-). Catalysed by citronellol/citronellal dehydrogenase: gdhI (CVS54_03360).
  Links (S)-(-)-Citronellal and Citronellate. (S)-(-)-Citronellal + NAD+ + H2O <=> Citronellate + NADH + H+ (R08096, EC 1.2.1.-). Catalysed by citronellol/citronellal dehydrogenase: gdhI.
  Links beta-Citronellol and (R)-(+)-Citronellal. beta-Citronellol + NAD+ <=> (R)-(+)-Citronellal + NADH + H+ (R10125, EC 1.1.1.-). Catalysed by citronellol/citronellal dehydrogenase: gdhI.
  Links (-)-Citronellol and (S)-(-)-Citronellal. (-)-Citronellol + NAD+ <=> (S)-(-)-Citronellal + NADH + H+ (R10126, EC 1.1.1.-). Catalysed by citronellol/citronellal dehydrogenase: gdhI.
